MapMan bin: Coenzyme metabolism > FMN/FAD biosynthesis > monofunctional GTP cyclohydrolase II (RibA)
Species: Arabidopsis thaliana
Database: MapMan bin assignment (PLAZA 5.0)
Identifier: 7.10.2
Parent bin: Coenzyme metabolism > FMN/FAD biosynthesis

Genes assigned to this bin (1):
- RIBA3 (monofunctional riboflavin biosynthesis protein RIBA 3)
